# RNA biosynthesis > organelle machinery > RNA polymerase activities

Organism: Lolium perenne
Source: MapMan bin assignment (PLAZA 5.0)

RNA biosynthesis > organelle machinery > RNA polymerase activities > nuclear-encoded organellar RNA polymerase (NEP) (2):
V3.Lp_chr5_0G10220 V3.Lp_chr7_0.1G11856

RNA biosynthesis > organelle machinery > RNA polymerase activities > plastid-encoded RNA polymerase (PEP) complex (23):
V3.Lp_chr1_0G10728, V3.Lp_chr1_0G11918, V3.Lp_chr1_0G14016, V3.Lp_chr1_0G14018, V3.Lp_chr1_0G19504, V3.Lp_chr1_0G6188, V3.Lp_chr1_0G7986, V3.Lp_chr2_0G17854, V3.Lp_chr2_0G20510, V3.Lp_chr3_0G15598, V3.Lp_chr3_0G19758, V3.Lp_chr3_0G20808, V3.Lp_chr3_0G21922, V3.Lp_chr3_0G24170, V3.Lp_chr4_0G2338, V3.Lp_chr5_0G12188, V3.Lp_chr5_0G1308, V3.Lp_chr5_0G8874, V3.Lp_chr6_0G18446, V3.Lp_chr6_0G18906, V3.Lp_chr7_0.1G6080, V3.Lp_chr7_0.1G842, V3.Lp_scaffold_672G42

Identifier: 15.6.1
Parent bin: RNA biosynthesis > organelle machinery
Child terms with annotated genes: RNA biosynthesis > organelle machinery > RNA polymerase activities > nuclear-encoded organellar RNA polymerase (NEP) (2); RNA biosynthesis > organelle machinery > RNA polymerase activities > plastid-encoded RNA polymerase (PEP) complex (23)
